Metabolic network seed_Seed261594_1 of Bacillus anthracis: one group of reactions.

- Arbutin 6-phosphate glucohydrolase (rxn03481): beta-D-glucose 6-phosphate + hydroquinone <=> arbutin 6-phosphate + H2O [cytoplasm]. Genes: peg.5343
- Salicin 6-phosphate glucohydrolase (rxn03482): beta-D-glucose 6-phosphate + salicyl alcohol <=> salicin-6-phosphate + H2O [cytoplasm]. Genes: peg.5343
- Lactose galactohydrolase (rxn00816): D-galactose + D-glucose <=> alpha-lactose + H2O [cytoplasm]. Genes: peg.564
- Isomaltose 6-alpha-D-glucanohydrolase (rxn01259): 2 D-glucose <=> isomaltose + H2O [cytoplasm]. Genes: peg.4200
- Raffinose fructohydrolase (rxn01737): raffinose + H2O <=> D-fructose + melibiose [cytoplasm]. Genes: peg.1013
- sucrose glucohydrolase (rxn00575): D-glucose + D-fructose <=> sucrose + H2O [cytoplasm]. Genes: peg.4200
- S-Adenosyl-L-homocysteine homocysteinylribohydrolase (rxn00143): S-adenosyl-L-homocysteine + H2O <=> S-(5-deoxy-D-ribos-5-yl)-L-homocysteine + adenine [cytoplasm]. Genes: peg.4555
- Sucrose 6-phosphate fructohydrolase (rxn02760): D-glucose 6-phosphate + D-fructose <=> sucrose 6(F)-phosphate + H2O [cytoplasm]. Genes: peg.1013
- 6-phospho-beta-glucosidase (rxn09992): D-glucose 6-phosphate + salicyl alcohol <=> salicin-6-phosphate + H2O [cytoplasm]. Genes: peg.5343
- Arbutin 6-phosphate glucohydrolase (rxn08025): D-glucose 6-phosphate + hydroquinone <=> arbutin 6-phosphate + H2O [cytoplasm]. Genes: peg.5343
- Methylthioadenosine methylthioribohydrolase (rxn01021): S-methyl-5'-thioadenosine + H2O <=> adenine + 5-(methylsulfanyl)-D-ribose [cytoplasm]. Genes: peg.4555
- 6-phospho-beta-D-glucosyl-(1->4)-D-glucose 6-phosphoglucohydrolase (rxn00608): D-glucose 6-phosphate + D-glucose + 2 H(+) <=> 6-phospho-beta-D-glucosyl-(1->4)-beta-D-glucose + H2O [cytoplasm]. Genes: peg.5343
- Guanosine ribohydrolase (rxn01226): guanosine + H2O <=> D-ribose + guanine [cytoplasm]. Genes: peg.2512 or peg.2768 or peg.3610
- Inosine ribohydrolase (rxn01299): inosine + H2O <=> D-ribose + hypoxanthine [cytoplasm]. Genes: peg.2512 or peg.2768 or peg.3610
- Maltodextrin glucosidase (maltoheptaose) (rxn08936): alpha-maltoheptaose + H2O <=> alpha-maltohexaose + D-glucose [cytoplasm]. Genes: peg.4200
- maltose glucohydrolase (rxn00022): 2 D-glucose <=> D-maltose + H2O [cytoplasm]. Genes: peg.4200 or peg.651
- Maltodextrin glucosidase (maltotriose) (rxn05746): D-glucose + D-maltose <=> alpha-maltotriose + H2O [cytoplasm]. Genes: peg.4200
- Maltodextrin glucosidase (maltopentaose) (rxn08934): alpha-maltopentaose + H2O <=> D-glucose + alpha-maltotetraose [cytoplasm]. Genes: peg.4200
- Maltodextrin glucosidase (maltohexaose) (rxn08935): alpha-maltopentaose + D-glucose <=> alpha-maltohexaose + H2O [cytoplasm]. Genes: peg.4200
- Xanthosine ribohydrolase (rxn01545): xanthosine + H2O <=> D-ribose + xanthine [cytoplasm]. Genes: peg.2512 or peg.2768 or peg.3610
- Adenosine ribohydrolase (rxn00927): adenosine + H2O <=> D-ribose + adenine [cytoplasm]. Genes: peg.2512 or peg.2768 or peg.3610
- alpha,alpha-Trehalose-6-phosphate phosphoglucohydrolase (rxn00606): D-glucose 6-phosphate + D-glucose <=> alpha,alpha-trehalose 6-phosphate + H2O [cytoplasm]. Genes: peg.899

Group: Hydrolases: glycosylases (EC 3.2)
